One subsystem of EMBL GEMs Jeotgalicoccus marinus DSM 19772, a genome-scale metabolic model of Jeotgalicoccus marinus DSM 19772: 21 reactions and 16 genes.
The model file names no subsystems; reactions are grouped by the subsystem or pathway that their identifiers have in BiGG, VMH, KEGG or MetaCyc, so a group may be only a fragment of its pathway.

reaction | equation | compartment | EC | gene rule | PMID
Acetylornithine transaminase | N2-Acetyl-L-ornithine + 2-Oxoglutarate <-> N-Acetyl-L-glutamate 5-semialdehyde + L-Glutamate | cytosol | 2.6.1.11 | - | -
N-acetyl-g-glutamyl-phosphate reductase | N-Acetyl-L-glutamate 5-semialdehyde + NADP+ + Phosphate <-> N-Acetyl-L-glutamyl 5-phosphate + H+ + NADPH | cytosol | 1.2.1.38 | - | -
N-acetylglutamate synthase | Acetyl-CoA + L-Glutamate -> N-Acetyl-L-glutamate + CoA + H+ | cytosol | 2.3.1.1 | - | -
Acetylglutamate kinase | N-Acetyl-L-glutamate + ATP -> N-Acetyl-L-glutamyl 5-phosphate + ADP | cytosol | 2.7.2.8 | - | -
Aminopeptidase (pro-gly) | H2O + L-Prolinylglycine -> Glycine + L-Proline | cytosol | - | WP_026866357.1 or WP_026867367.1 | -
Proline dehydrogenase | FAD + L-Proline -> 1-Pyrroline-5-carboxylate + FADH2 + H+ | cytosol | 1.5.99.8 | WP_026866677.1 | -
1-pyrroline-5-carboxylate dehydrogenase | 1-Pyrroline-5-carboxylate + 2 H2O + NAD+ -> L-Glutamate + H+ + NADH | cytosol | 1.5.1.12 | WP_026866832.1 | -
Pyrroline-5-carboxylate reductase | 1-Pyrroline-5-carboxylate + 2 H+ + NADPH -> NADP+ + L-Proline | cytosol | 1.5.1.2 | WP_026865732.1 | -
Ornithine carbamoyltransferase | Carbamoyl phosphate + Ornithine <-> L-Citrulline + H+ + Phosphate | cytosol | 2.1.3.3 | WP_026866944.1 | -
Argininosuccinate synthase | L-Aspartate + ATP + L-Citrulline -> AMP + N(omega)-(L-Arginino)succinate + H+ + Diphosphate | cytosol | 6.3.4.5 | WP_035855993.1 | -
Argininosuccinate lyase | N(omega)-(L-Arginino)succinate <-> L-Arginine + Fumarate | cytosol | 4.3.2.1 | WP_026866396.1 | -
Arginine decarboxylase | L-Arginine + H+ -> Agmatine + CO2 | cytosol | 4.1.1.19 | WP_026866211.1 | -
Agmatinase | Agmatine + H2O -> Putrescine + Urea | cytosol | 3.5.3.11 | WP_026866986.1 or WP_026867039.1 | -
Putrescine Transaminase | 2-Oxoglutarate + Putrescine -> 4-Aminobutanal + L-Glutamate | cytosol | 2.6.1.82 | - | -
Aminobutyraldehyde dehydrogenase | 4-Aminobutanal + H2O + NAD+ -> 4-Aminobutanoate + 2 H+ + NADH | cytosol | 1.2.1.3 | WP_026865879.1 | -
4-aminobutyrate transaminase | 4-Aminobutanoate + 2-Oxoglutarate -> L-Glutamate + Succinic semialdehyde | cytosol | 2.6.1.19 | - | -
Succinate-semialdehyde dehydrogenase (NADP) | H2O + NADP+ + Succinic semialdehyde -> 2 H+ + NADPH + Succinate | cytosol | 1.2.1.79 | WP_026865842.1 or WP_026866662.1 | -
Ornithine cyclodeaminase | Ornithine -> Ammonium + L-Proline | cytosol | 4.3.1.12 | WP_026866097.1 | -
Ornithine Decarboxylase | H+ + Ornithine -> CO2 + Putrescine | cytosol | 4.1.1.17 | WP_026866211.1 | -
Ornithine transaminase | 2-Oxoglutarate + Ornithine -> L-Glutamate + L-Glutamate 5-semialdehyde | cytosol | 2.6.1.13 | WP_026867379.1 | -
L-glutamate 5-semialdehyde dehydratase (spontaneous) | L-Glutamate 5-semialdehyde -> 1-Pyrroline-5-carboxylate + H+ + H2O | cytosol | - | none (spontaneous) | -

Subsystem: Arginine and proline metabolism